Mycolic acid biosynthesis in Cellulomonas cellasea

Class: Lipid metabolism. Proteins placed by automatic annotation (unreviewed entries).

Member: enoyl-[acyl-carrier-protein] reductase (NADH) (EC 1.3.1.9). Genes: CCE01nite_41550 (A0A4Y3L3C2)
  a 2,3-saturated acyl-[ACP] + NAD(+) = a (2E)-enoyl-[ACP] + NADH + H(+) [RHEA:10240]
